Glutathione biosynthesis in Steinernema glaseri

Class: Sulfur metabolism. Proteins placed by automatic annotation (unreviewed entries).

Sub-pathway: glutathione from L-cysteine and L-glutamate
Step 1 of 2: glutamate--cysteine ligase (EC 6.3.2.2). Genes: A0A1I8A3E1
  L-cysteine + L-glutamate + ATP = gamma-L-glutamyl-L-cysteine + ADP + phosphate + H(+) [RHEA:13285]
Step 2 of 2: glutathione synthase (EC 6.3.2.3). Genes: A0A1I7YVW2
  gamma-L-glutamyl-L-cysteine + glycine + ATP = glutathione + ADP + phosphate + H(+) [RHEA:13557]

Not placed at a step:
Other members. Genes: A0A1I7ZWI4
